MapMan bin: Photosynthesis > photophosphorylation > photosystem II > repair and reassembly cycle > assembly factor (HHL1)
Species: Pisum sativum
Database: MapMan bin assignment (PLAZA 5.0)
Identifier: 1.1.1.4.6
Parent bin: Photosynthesis > photophosphorylation > photosystem II > repair and reassembly cycle

Genes assigned to this bin (1):
- Psat5g093920
